Chorismate biosynthesis in Treponema denticola ATCC 35405

Class: Metabolic intermediate biosynthesis. Proteins placed by automatic annotation (unreviewed entries).

Sub-pathway: chorismate from D-erythrose 4-phosphate and phosphoenolpyruvate
Step 1 of 7: 3-deoxy-7-phosphoheptulonate synthase (EC 2.5.1.54). Genes: aroF (TDE_2569, Q73K22)
  D-erythrose 4-phosphate + phosphoenolpyruvate + H2O = 7-phospho-2-dehydro-3-deoxy-D-arabino-heptonate + phosphate [RHEA:14717]
Step 4 of 7: shikimate dehydrogenase (NADP(+)) (EC 1.1.1.25). Genes: TDE_1640 (Q73M69)
  shikimate + NADP(+) = 3-dehydroshikimate + NADPH + H(+) [RHEA:17737]
Step 5 of 7: shikimate kinase (EC 2.7.1.71). Genes: aroK (TDE_2447, Q73JN5)
  shikimate + ATP = 3-phosphoshikimate + ADP + H(+) [RHEA:13121]
Step 6 of 7: 3-phosphoshikimate 1-carboxyvinyltransferase (EC 2.5.1.19). Genes: aroA (TDE_1686, Q73M25)
  3-phosphoshikimate + phosphoenolpyruvate = 5-O-(1-carboxyvinyl)-3-phosphoshikimate + phosphate [RHEA:21256]
